Organism: Caballeronia zhejiangensis. Proteins placed by automatic annotation (unreviewed entries).

Sub-pathway: protoheme from protoporphyrin-IX
Step 1 of 1: protoporphyrin ferrochelatase (EC 4.98.1.1); coproporphyrin ferrochelatase (EC 4.99.1.9). Genes: hemH (BG60_13995, A0A656QUU6)
  heme b + 2 H(+) = protoporphyrin IX + Fe(2+) [RHEA:22584]
  Fe-coproporphyrin III + 2 H(+) = coproporphyrin III + Fe(2+) [RHEA:49572]

Not placed at a step:
Other members. Genes: BG60_30265 (A0A656QM47)

Pathway: protoheme biosynthesis (porphyrin-containing compound metabolism) in Caballeronia zhejiangensis.
